KBase model GCF_000020565.1: Pyrimidine metabolism
Organism: Candidatus Amoebophilus asiaticus 5a2
19 reactions and 10 genes.
The model file names no subsystems; reactions are grouped by the subsystem or pathway that their identifiers have in BiGG, VMH, KEGG or MetaCyc, so a group may be only a fragment of its pathway.

reaction | equation | compartment | EC | gene rule | PMID
rxn00776_c0: uracil hydro-lyase (adding D-ribose 5-phosphate;pseudouridine-5'-phosphate-forming) | Uracil + ribose-5-phosphate -> H2O + Pseudouridine 5'-phosphate | cytosol | 3.2.-.-, 4.2.1.70 | (AASI_RS01980 and AASI_RS00235) or (AASI_RS03435 and AASI_RS02185) | -
rxn00117_c0: ATP:UDP phosphotransferase | ATP + UDP <-> ADP + UTP | cytosol | 2.7.4.6 | AASI_RS02425 | -
rxn00410_c0: UTP:ammonia ligase(ADP-forming) | ATP + NH3 + UTP -> ADP + Phosphate + CTP + 2 H+ | cytosol | 6.3.4.2 | - | -
rxn00409_c0: ATP:CDP phosphotransferase | ATP + CDP <-> ADP + CTP | cytosol | 2.7.4.6 | AASI_RS02425 | -
rxn01465_c0: (S)-Dihydroorotate amidohydrolase | H+ + N-Carbamoyl-L-aspartate -> H2O + S-Dihydroorotate | cytosol | 3.5.2.3 | - | -
rxn01360_c0: (S)-dihydroorotate:fumarate oxidoreductase | O2 + S-Dihydroorotate -> H2O2 + Orotate | cytosol | 1.3.3.1, 1.3.98.1 | - | -
rxn01362_c0: Orotidine-5'-phosphate:diphosphate phospho-alpha-D-ribosyl-transferase | PRPP + Orotate -> PPi + H+ + Orotidylic acid | cytosol | 2.4.2.10 | - | -
rxn00710_c0: orotidine-5'-phosphate carboxy-lyase (UMP-forming) | H+ + Orotidylic acid -> CO2 + UMP | cytosol | 4.1.1.23 | - | -
rxn00119_c0: ATP:UMP phosphotransferase | ATP + H+ + UMP -> ADP + UDP | cytosol | 2.7.4.14, 2.7.4.22, 2.7.4.4 | - | -
rxn00364_c0: ATP:CMP phosphotransferase | ATP + CMP + H+ -> ADP + CDP | cytosol | 2.7.4.14, 2.7.4.25 | - | -
rxn06076_c0: 2'-Deoxycytidine diphosphate:oxidized-thioredoxin 2'-oxidoreductase | CDP + trdrd -> H2O + dCDP + trdox | cytosol | 1.17.4.1 | AASI_RS02750 or AASI_RS02755 | -
rxn01673_c0: ATP:dCDP phosphotransferase | ATP + dCDP <-> ADP + dCTP | cytosol | 2.7.4.6 | AASI_RS02425 | -
rxn05289_c0: NADPH:oxidized-thioredoxin oxidoreductase | NADPH + H+ + trdox <-> NADP + trdrd | cytosol | 1.6.4.5, 1.8.1.9 | AASI_RS00080 | -
rxn06075_c0: 2'-Deoxyuridine 5'-diphosphate:oxidized-thioredoxin 2'-oxidoreductase | UDP + trdrd -> H2O + dUDP + trdox | cytosol | 1.17.4.1 | AASI_RS02750 or AASI_RS02755 | -
rxn01678_c0: ATP:dUDP phosphotransferase | ATP + dUDP <-> ADP + dUTP | cytosol | 2.7.4.6 | AASI_RS02425 | -
rxn01519_c0: dUTP nucleotidohydrolase | H2O + dUTP -> PPi + 2 H+ + dUMP | cytosol | 3.6.1.19, 3.6.1.23 | AASI_RS00380 | -
rxn01520_c0: 5,10-Methylenetetrahydrofolate:dUMP C-methyltransferase | 5-10-Methylenetetrahydrofolate + dUMP -> dTMP + Dihydrofolate | cytosol | 2.1.1.45 | AASI_RS07230 | -
rxn01513_c0: ATP:dTMP phosphotransferase | ATP + H+ + dTMP -> ADP + dTDP | cytosol | 2.7.4.12, 2.7.4.13, 2.7.4.9 | - | -
rxn01512_c0: ATP:dTDP phosphotransferase | ATP + dTDP <-> ADP + TTP | cytosol | 2.7.4.6 | AASI_RS02425 | -